Tetrahydrofolate biosynthesis in Pseudooceanicola atlanticus

Class: Cofactor biosynthesis. Proteins placed by automatic annotation (unreviewed entries).

Sub-pathway: 7,8-dihydrofolate from 2-amino-4-hydroxy-6-hydroxymethyl-7,8-dihydropteridine diphosphate and 4-aminobenzoate
Step 1 of 2: dihydropteroate synthase (EC 2.5.1.15). Genes: ATO9_13865 (A0A0A0ECP9)
  (7,8-dihydropterin-6-yl)methyl diphosphate + 4-aminobenzoate = 7,8-dihydropteroate + diphosphate [RHEA:19949]
Step 2 of 2: tetrahydrofolate synthase (EC 6.3.2.17); dihydrofolate synthase (EC 6.3.2.12). Genes: ATO9_02150 (A0A0A0EJL1)
  (6S)-5,6,7,8-tetrahydrofolyl-(gamma-L-Glu)(n) + L-glutamate + ATP = (6S)-5,6,7,8-tetrahydrofolyl-(gamma-L-Glu)(n+1) + ADP + phosphate + H(+) [RHEA:10580]
  7,8-dihydropteroate + L-glutamate + ATP = 7,8-dihydrofolate + ADP + phosphate + H(+) [RHEA:23584]
  (6R)-5,10-methylenetetrahydrofolyl-(gamma-L-Glu)(n) + L-glutamate + ATP = (6R)-5,10-methylenetetrahydrofolyl-(gamma-L-Glu)(n+1) + ADP + phosphate + H(+) [RHEA:51912]
  10-formyltetrahydrofolyl-(gamma-L-Glu)(n) + L-glutamate + ATP = 10-formyltetrahydrofolyl-(gamma-L-Glu)(n+1) + ADP + phosphate + H(+) [RHEA:51904]

Sub-pathway: 5,6,7,8-tetrahydrofolate from 7,8-dihydrofolate
Step 1 of 1: dihydrofolate reductase (EC 1.5.1.3). Genes: ATO9_05755 (A0A0A0EHD3)
  (6S)-5,6,7,8-tetrahydrofolate + NADP(+) = 7,8-dihydrofolate + NADPH + H(+) [RHEA:15009]
